Pathway: Citrate cycle (TCA cycle) - Microcystis ichthyoblabe
KEGG pathway micd00020
Organism: Microcystis ichthyoblabe (Prokaryotes > Bacteria > Cyanobacteriota > Microcystis)
The steps and any description are KEGG's general ones. This genome's genes are matched to them by orthology.
Only part of this genome's gene assignments is listed here.
Class: Metabolism > Carbohydrate metabolism

The citrate cycle (TCA cycle, Krebs cycle) is an important aerobic pathway for the final steps of the oxidation of carbohydrates and fatty acids. The cycle starts with acetyl-CoA, the activated form of acetate, derived from glycolysis and pyruvate oxidation for carbohydrates and from beta oxidation of fatty acids. The two-carbon acetyl group in acetyl-CoA is transferred to the four-carbon compound of oxaloacetate to form the six-carbon compound of citrate. In a series of reactions two carbons in citrate are oxidized to CO2 and the reaction pathway supplies NADH for use in the oxidative phosphorylation and other metabolic processes. The pathway also supplies important precursor metabolites including 2-oxoglutarate. At the end of the cycle the remaining four-carbon part is transformed back to oxaloacetate. According to the genome sequence data, many organisms seem to lack genes for the full cycle, but contain genes for specific segments.

Pyruvate oxidation, pyruvate => acetyl-CoA (module M00307, complete in this genome):
(1) Pyruvate + Thiamin diphosphate => 2-(alpha-Hydroxyethyl)thiamine diphosphate. Pyruvate + Thiamin diphosphate <=> 2-(alpha-Hydroxyethyl)thiamine diphosphate + CO2 (R00014, EC 1.2.4.1). Catalysed by pyruvate dehydrogenase E1 component subunit alpha: pdhA (ACQY1Y_12280).
(2) 2-(alpha-Hydroxyethyl)thiamine diphosphate + Enzyme N6-(lipoyl)lysine <=> [Dihydrolipoyllysine-residue acetyltransferase] S-acetyldihydrolipoyllysine + Thiamin diphosphate (R03270, EC 1.2.4.1). Catalysed by pyruvate dehydrogenase E1 component subunit alpha: pdhA.
(3) [Dihydrolipoyllysine-residue acetyltransferase] S-acetyldihydrolipoyllysine <=> Acetyl-CoA + Enzyme N6-(dihydrolipoyl)lysine. Reaction R02569.
  Alternative to steps 1-3: Pyruvate => Acetyl-CoA. Pyruvate + CoA + NAD+ <=> Acetyl-CoA + CO2 + NADH + H+ (R00209, EC 1.2.1.104). Catalysed by pyruvate dehydrogenase E1 component subunit alpha: pdhA; dihydrolipoyl dehydrogenase: lpdA (ACQY1Y_12635). Alternatively: 2 Reduced ferredoxin + Acetyl-CoA + CO2 + 2 H+ <=> 2 Oxidized ferredoxin + Pyruvate + CoA (R01196, EC 1.2.7.1). Catalysed by pyruvate-ferredoxin/flavodoxin oxidoreductase: nifJ (ACQY1Y_02900). Alternatively: Pyruvate + CoA + Oxidized flavodoxin <=> Acetyl-CoA + CO2 + Reduced flavodoxin (R10866, EC 1.2.8.1). Catalysed by pyruvate-ferredoxin/flavodoxin oxidoreductase: nifJ.
(4) Enzyme N6-(dihydrolipoyl)lysine <=> Enzyme N6-(lipoyl)lysine. Enzyme N6-(dihydrolipoyl)lysine + NAD+ <=> Enzyme N6-(lipoyl)lysine + NADH + H+ (R07618, EC 1.8.1.4). Catalysed by dihydrolipoyl dehydrogenase: lpdA.

Citrate cycle, first carbon oxidation, oxaloacetate => 2-oxoglutarate (module M00010, complete in this genome):
(1) Oxaloacetate + Acetyl-CoA <=> Citrate. Reaction R00351.
(2) Citrate <=> Isocitrate. Citrate <=> cis-Aconitate + H2O (R01325, EC 4.2.1.3). Catalysed by aconitate hydratase 2 / 2-methylisocitrate dehydratase: acnB (ACQY1Y_05655). Then: Isocitrate <=> cis-Aconitate + H2O (R01900, EC 4.2.1.3). Catalysed by aconitate hydratase 2 / 2-methylisocitrate dehydratase: acnB. Alternatively: Citrate <=> Isocitrate (R01324, EC 4.2.1.3). Catalysed by aconitate hydratase 2 / 2-methylisocitrate dehydratase: acnB.
(3) Isocitrate => 2-Oxoglutarate. Reaction R01899 then R00268 or R00267 or R00709.

Further reactions:
  Fumarate <=> (S)-Malate. (S)-Malate <=> Fumarate + H2O (R01082, EC 4.2.1.2). Catalysed by fumarate hydratase, class II: fumC (ACQY1Y_09215).
  (S)-Malate <=> Oxaloacetate. (S)-Malate + NAD+ <=> Oxaloacetate + NADH + H+ (R00342, EC 1.1.1.37). Catalysed by malate dehydrogenase: mdh (ACQY1Y_21870).
  Oxaloacetate => Phosphoenolpyruvate. ATP + Oxaloacetate <=> ADP + Phosphoenolpyruvate + CO2 (R00341, EC 4.1.1.49). Catalysed by phosphoenolpyruvate carboxykinase (ATP): pckA (ACQY1Y_07540).

Modules complete in this genome:
  Citrate cycle, first carbon oxidation, oxaloacetate => 2-oxoglutarate (M00010)
  Gluconeogenesis, oxaloacetate => fructose-6P (M00003)
  Pyruvate oxidation, pyruvate => acetyl-CoA (M00307)
